Pathway: One carbon pool by folate - Pseudomonas poae
KEGG pathway ppz00670
Organism: Pseudomonas poae (Prokaryotes > Bacteria > other Gammaproteobacteria > Pseudomonas)
The steps and any description are KEGG's general ones. This genome's genes are matched to them by orthology.
Class: Metabolism > Metabolism of cofactors and vitamins

Betaine biosynthesis, choline => betaine (module M00555, complete in this genome):
Step 1: Choline => Betaine aldehyde. Choline + Acceptor <=> Betaine aldehyde + Reduced acceptor (R01025, EC 1.1.99.1). Catalysed by choline dehydrogenase: H045_18745.
Step 2: Betaine aldehyde => Betaine. Betaine aldehyde + NAD+ + H2O <=> Betaine + NADH + 2 H+ (R02565, EC 1.2.1.8). Catalysed by betaine-aldehyde dehydrogenase: H045_18740. Alternatively: Betaine aldehyde + NADP+ + H2O <=> Betaine + NADPH + 2 H+ (R02566, EC 1.2.1.8). Catalysed by betaine-aldehyde dehydrogenase: H045_18740.

Cysteine biosynthesis, homocysteine + serine => cysteine (module M00338, complete in this genome):
Step 1: L-Serine + L-Homocysteine => L-Cystathionine. L-Serine + L-Homocysteine <=> L-Cystathionine + H2O (R01290, EC 4.2.1.22). Catalysed by cystathionine beta-synthase: H045_09415.
Step 2: L-Cystathionine => L-Cysteine. L-Cystathionine + H2O <=> L-Cysteine + Ammonia + 2-Oxobutanoate (R01001, EC 4.4.1.1). Catalysed by cystathionine gamma-lyase: H045_09420.

Methionine degradation (module M00035, partly present):
Step 1: L-Methionine => S-Adenosyl-L-methionine. Orthophosphate + Diphosphate + S-Adenosyl-L-methionine <=> ATP + L-Methionine + H2O (R00177, EC 2.5.1.6). Catalysed by S-adenosylmethionine synthetase: H045_18865.
Step 2: S-Adenosyl-L-methionine => S-Adenosyl-L-homocysteine. Reaction R04858. No gene is listed for this step.
Step 3: S-Adenosyl-L-homocysteine => L-Homocysteine. S-Adenosyl-L-homocysteine + H2O <=> Adenosine + L-Homocysteine (R00192, EC 3.13.2.1). Catalysed by adenosylhomocysteinase: H045_19030.
Step 4: L-Serine + L-Homocysteine => L-Cystathionine. Reaction R01290 (H045_09415), as in step 1 of module M00338.

C1-unit interconversion, prokaryotes (module M00140, partly present):
Step 1: Tetrahydrofolate <=> 5,10-Methylenetetrahydrofolate. 5,10-Methylenetetrahydrofolate + Glycine + H2O <=> Tetrahydrofolate + L-Serine (R00945, EC 2.1.2.1). Catalysed by glycine hydroxymethyltransferase: glyA (H045_17115), H045_18615.
Step 2: 5,10-Methylenetetrahydrofolate <=> 5,10-Methenyltetrahydrofolate. 5,10-Methylenetetrahydrofolate + NADP+ <=> 5,10-Methenyltetrahydrofolate + NADPH (R01220, EC 1.5.1.5). Catalysed by methylenetetrahydrofolate dehydrogenase (NADP+) / methenyltetrahydrofolate cyclohydrolase: H045_11765.
Step 3: 5,10-Methenyltetrahydrofolate <=> 10-Formyltetrahydrofolate. 5,10-Methenyltetrahydrofolate + H2O <=> 10-Formyltetrahydrofolate + H+ (R01655, EC 3.5.4.9). Catalysed by methylenetetrahydrofolate dehydrogenase (NADP+) / methenyltetrahydrofolate cyclohydrolase: H045_11765.
Step 4: 10-Formyltetrahydrofolate <=> Tetrahydrofolate. Reaction R00943. No gene is listed for this step.

Further reactions:
* 5-Methyltetrahydrofolate <=> Tetrahydrofolate. 5-Methyltetrahydrofolate + L-Homocysteine <=> Tetrahydrofolate + L-Methionine (R00946, EC 2.1.1.13). Catalysed by 5-methyltetrahydrofolate--homocysteine methyltransferase: metH (H045_06975).
* Tetrahydrofolate <=> 5,10-Methylenetetrahydrofolate. [Protein]-S8-aminomethyldihydrolipoyllysine + Tetrahydrofolate <=> Dihydrolipoylprotein + 5,10-Methylenetetrahydrofolate + Ammonia (R04125, EC 2.1.2.10). Catalysed by glycine cleavage system T protein (aminomethyltransferase): H045_15380, gcvT (H045_19745).
* 5,10-Methylenetetrahydrofolate <=> Dihydrofolate. dUMP + 5,10-Methylenetetrahydrofolate <=> Dihydrofolate + dTMP (R02101, EC 2.1.1.45). Catalysed by thymidylate synthase: H045_19470.
* Dihydrofolate <=> Tetrahydrofolate. Tetrahydrofolate + NAD+ <=> Dihydrofolate + NADH + H+ (R00936, EC 1.5.1.3). Catalysed by dihydrofolate reductase: H045_19415; dihydromonapterin reductase / dihydrofolate reductase: H045_16465.
* Dihydrofolate <=> Tetrahydrofolate. Tetrahydrofolate + NADP+ <=> Dihydrofolate + NADPH + H+ (R00939, EC 1.5.1.3). Catalysed by dihydrofolate reductase: H045_19415; dihydromonapterin reductase / dihydrofolate reductase: H045_16465.
* 5,10-Methylenetetrahydrofolate => 5-Methyltetrahydrofolate. 5-Methyltetrahydrofolate + NAD+ <=> 5,10-Methylenetetrahydrofolate + NADH + H+ (R07168, EC 1.5.1.54). Catalysed by methylenetetrahydrofolate reductase (NADH): H045_19035.
* 5,10-Methenyltetrahydrofolate => Folinic acid. Folinic acid <=> 5,10-Methenyltetrahydrofolate + H2O (R02300, EC 2.1.2.10). Catalysed by glycine cleavage system T protein (aminomethyltransferase): H045_15380, gcvT.
* Folinic acid => 5,10-Methenyltetrahydrofolate. ATP + Folinic acid + H+ <=> ADP + Orthophosphate + 5,10-Methenyltetrahydrofolate (R02301, EC 6.3.3.2). Catalysed by 5-formyltetrahydrofolate cyclo-ligase: H045_19790.
* 5,10-Methenyltetrahydrofolate => Tetrahydrofolate. 5'-Phosphoribosylglycinamide + 5,10-Methenyltetrahydrofolate + H2O <=> 5'-Phosphoribosyl-N-formylglycinamide + Tetrahydrofolate (R04326, EC 2.1.2.2). Catalysed by phosphoribosylglycinamide formyltransferase 1: purN (H045_13415).
* 10-Formyltetrahydrofolate => Tetrahydrofolate. 10-Formyltetrahydrofolate + H2O <=> Formate + Tetrahydrofolate (R00944, EC 3.5.1.10). Catalysed by formyltetrahydrofolate deformylase: purU (H045_15565), H045_18590.
* 10-Formyltetrahydrofolate <=> Tetrahydrofolate. 10-Formyltetrahydrofolate + 5'-Phosphoribosylglycinamide <=> Tetrahydrofolate + 5'-Phosphoribosyl-N-formylglycinamide (R04325, EC 2.1.2.2). Catalysed by phosphoribosylglycinamide formyltransferase 1: purN.
* 10-Formyltetrahydrofolate <=> Tetrahydrofolate. 10-Formyltetrahydrofolate + 1-(5'-Phosphoribosyl)-5-amino-4-imidazolecarboxamide <=> Tetrahydrofolate + 1-(5'-Phosphoribosyl)-5-formamido-4-imidazolecarboxamide (R04560, EC 2.1.2.3). Catalysed by phosphoribosylaminoimidazolecarboxamide formyltransferase / IMP cyclohydrolase: purH (H045_23845).
* Folate => Tetrahydrofolate. Tetrahydrofolate + 2 NAD+ <=> Folate + 2 NADH + 2 H+ (R00937, EC 1.5.1.3). Catalysed by dihydrofolate reductase: H045_19415.
* Folate => Tetrahydrofolate. Tetrahydrofolate + 2 NADP+ <=> Folate + 2 NADPH + 2 H+ (R00940, EC 1.5.1.3). Catalysed by dihydrofolate reductase: H045_19415.
* Folate <=> Dihydrofolate. Dihydrofolate + NAD+ <=> Folate + NADH + H+ (R02235, EC 1.5.1.3). Catalysed by dihydrofolate reductase: H045_19415.
* Folate <=> Dihydrofolate. Dihydrofolate + NADP+ <=> Folate + NADPH + H+ (R02236, EC 1.5.1.3). Catalysed by dihydrofolate reductase: H045_19415.

Other genes on the map:
* H045_15375: glycine dehydrogenase [K00281; EC 1.4.4.2]
* H045_05325: dihydrolipoamide dehydrogenase [K00382; EC 1.8.1.4]
* H045_11890: dihydrolipoamide dehydrogenase [K00382; EC 1.8.1.4]
* H045_15370: glycine cleavage system protein H [K02437]
* H045_19740: glycine cleavage system protein H [K02437]

Modules complete in this genome:
* Tetrahydrofolate biosynthesis, GTP => THF (M00126)
* Cysteine biosynthesis, homocysteine + serine => cysteine (M00338)
* Betaine biosynthesis, choline => betaine (M00555)
* Glycine cleavage system (M00621)
